Organism: Aegilops tauschii
Source: MapMan bin assignment (PLAZA 5.0)

Genes assigned to this bin (1):
- AET5Gv20332400

MapMan bin: RNA processing > RNA 3'-end processing > mRNA polyadenylation > Cleavage and Polyadenylation Specificity Factor (CPSF) complex > phosphatase component Ssu72
Identifier: 16.3.1.2.10
Parent bin: RNA processing > RNA 3'-end processing > mRNA polyadenylation > Cleavage and Polyadenylation Specificity Factor (CPSF) complex
